Organism: Pelecanoides urinatrix. Proteins placed by automatic annotation (unreviewed entries).

Sub-pathway: (R)-lactate from methylglyoxal
Step 1 of 2: lactoylglutathione lyase (EC 4.4.1.5). Genes: Glo1 (PELURI_R13498, A0A7L3C4C3)
  (R)-S-lactoylglutathione = methylglyoxal + glutathione [RHEA:19069]

Pathway: methylglyoxal degradation (secondary metabolite metabolism) in Pelecanoides urinatrix.
